Organism: Mus musculus

Inferred computationally, by protein orthology, from the curated human pathway; names of forms and residue numbers follow that pathway's proteins.

Steps (the source gives no order):

Step 1: SeMet is converted to AdoSeMet by MAT
H2O + ATP + SeMet → AdoSeMet + PPi + Pi
Location: cytosol
Enzyme or catalyst: MAT1A multimers, selenomethionine adenosyltransferase activity
Where:
  SeMet = L-selenomethionine zwitterion
  AdoSeMet = L-adenosylselenomethionine zwitterion
  MAT1A multimers = any of MAT1A:K+:2Mg2+ tetramer, MAT1A:K+:2Mg2+ dimer
  MAT1A:K+:2Mg2+ tetramer = complex of 4 MAT1A:K+:2Mg2+
  MAT1A:K+:2Mg2+ = complex of MAT1A, 2 Mg2+, K+
  MAT1A:K+:2Mg2+ dimer = complex of 2 MAT1A:K+:2Mg2+
References, PMID: 2339986

Step 2: Sec is reduced to H2Se by PXLP-K259-SCLY dimer
AH2 + Sec → H+ + L-Ala + A + HSe(-)
Location: cytosol
Enzyme or catalyst: PXLP-K259-SCLY dimer, selenocysteine lyase activity (EC 4.4.1.16)
Where:
  AH2 = hydrogen donor
  Sec = L-selenocysteine zwitterion
  L-Ala = L-alanine zwitterion
  A = hydrogen acceptor
  HSe(-) = selanide
  PXLP-K259-SCLY dimer = complex of 2 PXLP-K259-SCLY
  PXLP-K259-SCLY: with N6-pyridoxal phosphate-L-lysine at 259
References, PMID: 20164179, 1483038
Leads on, in another pathway, to: SEPHS2 phosphorylates H2Se to form SELP

Members (2): Mat1a, Scly

These steps make up the pathway: Metabolism of ingested SeMet, Sec, MeSec into H2Se
Reactome R-MMU-2408508; GO: selenium compound metabolic process (GO:0001887)

Parent pathway: Selenoamino acid metabolism

References, PMID: 20383543, 6456763